UMP biosynthesis via de novo pathway in Aeoliella mucimassa

Class: Pyrimidine metabolism. Proteins placed by automatic annotation (unreviewed entries).

Sub-pathway: (S)-dihydroorotate from bicarbonate
Step 1 of 3: carbamoyl-phosphate synthase (glutamine-hydrolyzing) (EC 6.3.5.5); glutaminase (EC 3.5.1.2). Genes: carA (Pan181_50190, A0A518AVL6)
  hydrogencarbonate + L-glutamine + 2 ATP + H2O = carbamoyl phosphate + L-glutamate + 2 ADP + phosphate + 2 H(+) [RHEA:18633]
  L-glutamine + H2O = L-glutamate + NH4(+) [RHEA:15889]
Step 1 of 3: carbamoyl-phosphate synthase (glutamine-hydrolyzing) (EC 6.3.5.5); carbamoyl-phosphate synthase (ammonia) (EC 6.3.4.16). Genes: carB_1 (Pan181_47120, A0A518AUS6)
  hydrogencarbonate + L-glutamine + 2 ATP + H2O = carbamoyl phosphate + L-glutamate + 2 ADP + phosphate + 2 H(+) [RHEA:18633]
  hydrogencarbonate + NH4(+) + 2 ATP = carbamoyl phosphate + 2 ADP + phosphate + 2 H(+) [RHEA:18029]

Sub-pathway: UMP from orotate
Step 1 of 2: orotate phosphoribosyltransferase (EC 2.4.2.10). Genes: pyrE (Pan181_16730, A0A518ALC3)
  orotidine 5'-phosphate + diphosphate = orotate + 5-phospho-alpha-D-ribose 1-diphosphate [RHEA:10380]
Step 2 of 2: orotidine-5'-phosphate decarboxylase (EC 4.1.1.23). Genes: pyrF (Pan181_11140, A0A518AJM0)
  orotidine 5'-phosphate + H(+) = UMP + CO2 [RHEA:11596]

Not placed at a step:
Member. Genes: pyrD_2 (Pan181_32940, A0A518AQR9)
  (S)-dihydroorotate + A = orotate + AH2 [RHEA:18073]
Other members. Genes: pyrB (Pan181_12010, A0A518AJZ6), pyrD_1 (Pan181_30330, A0A518AQ21)
